Organism: Glycine max
Source: PlantRegMap
Method: promoter scan with the factor's binding motif, no further support

Genes with the motif in their promoter (1373):
Glyma.18G177900, Glyma.U014800, Glyma.11G115800, Glyma.05G088700, Glyma.20G078500, Glyma.12G041600, Glyma.10G125500, Glyma.12G208500, Glyma.06G004000, Glyma.17G207900, Glyma.08G278500, Glyma.12G029000, Glyma.18G103500, Glyma.12G233300, Glyma.17G168700, Glyma.03G220700, Glyma.19G228800, Glyma.13G233400, Glyma.05G203000, Glyma.12G061000, Glyma.13G264900, Glyma.03G136500, Glyma.06G259100, Glyma.18G088000, Glyma.U015700,
Glyma.16G064500, Glyma.20G049700, Glyma.10G266500, Glyma.17G234400, Glyma.08G112700, Glyma.02G222400, Glyma.19G110400, Glyma.10G057800, Glyma.10G231600, Glyma.13G053200, Glyma.15G021700, Glyma.20G044600, Glyma.14G223600, Glyma.08G361500, Glyma.02G172100, Glyma.20G105900, Glyma.19G225900, Glyma.06G128300, Glyma.09G113400, Glyma.07G095200, Glyma.18G088400, Glyma.10G115900, Glyma.18G064500, Glyma.12G088200, Glyma.07G123700,
Glyma.09G274200, Glyma.06G316300, Glyma.17G183000, Glyma.10G223400, Glyma.06G170300, Glyma.02G064500, Glyma.02G015100, Glyma.20G009100, Glyma.U017900, Glyma.U040900, Glyma.12G211900, Glyma.07G066700, Glyma.18G250000, Glyma.14G130000, Glyma.05G065200, Glyma.09G071600, Glyma.12G033900, Glyma.06G052400, Glyma.14G065900, Glyma.10G047600, Glyma.13G317900, Glyma.14G115100, Glyma.04G159500, Glyma.09G203600, Glyma.06G085300,
Glyma.01G222000, Glyma.03G021300, Glyma.16G172200, Glyma.11G025000, Glyma.19G065000, Glyma.07G010500, Glyma.07G132800, Glyma.08G052800, Glyma.15G126800, Glyma.19G086400, Glyma.U023500, Glyma.03G201300, Glyma.12G007500, Glyma.12G024000, Glyma.06G187200, Glyma.14G136800, Glyma.01G209200, Glyma.04G136500, Glyma.09G193100, Glyma.16G059200, Glyma.15G064900, Glyma.08G262200, Glyma.U010900, Glyma.13G267300, Glyma.05G128100,
Glyma.U013600, Glyma.14G133200, Glyma.19G099700, Glyma.04G231500, Glyma.02G247600, Glyma.14G035900, Glyma.06G006100, Glyma.16G102100, Glyma.15G094200, Glyma.11G177500, Glyma.18G039700, Glyma.20G172400, Glyma.14G193000, Glyma.11G068300, Glyma.08G126000, Glyma.01G231100, Glyma.07G087300, Glyma.U041400, Glyma.17G197500, Glyma.06G256400, Glyma.01G153900, Glyma.08G010000, Glyma.06G102600, Glyma.13G288100, Glyma.02G199500,
Glyma.09G189600, Glyma.12G145200, Glyma.13G090300, Glyma.10G223600, Glyma.17G240200, Glyma.01G093300, Glyma.01G185100, Glyma.19G107200, Glyma.14G030300, Glyma.11G230100, Glyma.15G100600, Glyma.19G018800, Glyma.12G105700, Glyma.13G181900, Glyma.02G020000, Glyma.11G047300, Glyma.01G016500, Glyma.04G216200, Glyma.07G254800, Glyma.06G077600, Glyma.04G184100, Glyma.02G091000, Glyma.08G251300, Glyma.18G087800, Glyma.03G210900,
Glyma.10G166000, Glyma.16G108400, Glyma.14G092800, Glyma.06G013300, Glyma.13G255800, Glyma.11G105700, Glyma.12G060300, Glyma.12G222600, Glyma.06G159800, Glyma.04G223300, Glyma.02G278900, Glyma.19G093800, Glyma.01G198900, Glyma.06G010200, Glyma.14G072500, Glyma.01G180700, Glyma.12G076000, Glyma.19G094800, Glyma.17G091000, Glyma.13G303700, Glyma.20G127400, Glyma.18G044200, Glyma.19G119200, Glyma.14G159100, Glyma.05G009500,
Glyma.06G008800, Glyma.12G178200, Glyma.01G245600, Glyma.03G196100, Glyma.16G070100, Glyma.11G206500, Glyma.19G260600, Glyma.09G261000, Glyma.18G135900, Glyma.05G042500, Glyma.06G072000, Glyma.08G351500, Glyma.09G234300, Glyma.08G259000, Glyma.03G036300, Glyma.08G215400, Glyma.03G011700, Glyma.20G240600, Glyma.14G199400, Glyma.02G155500, Glyma.03G045300, Glyma.01G090000, Glyma.09G273600, Glyma.16G138300, Glyma.14G198100,
Glyma.16G085000, Glyma.03G167000, Glyma.11G080500, Glyma.16G107400, Glyma.03G114700, Glyma.08G338300, Glyma.13G247700, Glyma.01G119200, Glyma.08G050000, Glyma.20G048300, Glyma.16G063800, Glyma.06G300700, Glyma.03G237900, Glyma.19G091800, Glyma.19G151300, Glyma.06G286900, Glyma.18G029600, Glyma.09G090600, Glyma.08G215100, Glyma.02G185600, Glyma.08G279400, Glyma.17G203200, Glyma.19G262600, Glyma.13G113100, Glyma.02G303800,
Glyma.03G016900, Glyma.08G072000, Glyma.10G210000, Glyma.18G149000, Glyma.08G242000, Glyma.14G051100, Glyma.12G140800, Glyma.10G182700, Glyma.14G207400, Glyma.18G274000, Glyma.08G147500, Glyma.01G172300, Glyma.13G076900, Glyma.05G118000, Glyma.11G243400, Glyma.07G022600, Glyma.U012100, Glyma.09G117800, Glyma.17G021000, Glyma.08G220100, Glyma.19G064300, Glyma.07G118500, Glyma.16G074000, Glyma.02G298100, Glyma.17G149400,
Glyma.11G097200, Glyma.12G075700, Glyma.02G260700, Glyma.04G102700, Glyma.14G214100, Glyma.08G148000, Glyma.07G031900, Glyma.13G034800, Glyma.17G073400, Glyma.10G111700, Glyma.19G102700, Glyma.08G317700, Glyma.02G221900, Glyma.04G183900, Glyma.18G092100, Glyma.04G233500, Glyma.13G323800, Glyma.02G023800, Glyma.08G034300, Glyma.09G060600, Glyma.08G244700, Glyma.02G012800, Glyma.09G056300, Glyma.17G051100, Glyma.06G256100,
Glyma.13G132800, Glyma.15G014700, Glyma.03G231800, Glyma.06G099000, Glyma.12G188500, Glyma.11G161400, Glyma.18G206000, Glyma.18G044700, Glyma.12G233400, Glyma.17G127300, Glyma.05G173800, Glyma.04G045000, Glyma.16G060700, Glyma.05G115600, Glyma.14G189400, Glyma.18G241900, Glyma.10G208100, Glyma.01G109600, Glyma.06G258100, Glyma.18G190900, Glyma.12G134900, Glyma.15G098200, Glyma.17G254600, Glyma.01G235000, Glyma.15G109300,
Glyma.09G041100, Glyma.03G044900, Glyma.06G213100, Glyma.06G322400, Glyma.11G096300, Glyma.07G032600, Glyma.14G020200, Glyma.03G005600, Glyma.10G181400, Glyma.10G297500, Glyma.18G133900, Glyma.01G060300, Glyma.02G089700, Glyma.08G296100, Glyma.14G201800, Glyma.13G071800, Glyma.05G052300, Glyma.04G225900, Glyma.03G158600, Glyma.08G311100, Glyma.14G065300, Glyma.16G052900, Glyma.18G086900, Glyma.13G263300, Glyma.16G061400,
Glyma.06G155100, Glyma.03G180200, Glyma.10G115300, Glyma.17G225400, Glyma.08G239400, Glyma.15G019800, Glyma.10G111600, Glyma.19G187600, Glyma.11G129500, Glyma.04G127200, Glyma.16G047400, Glyma.08G139600, Glyma.15G212100, Glyma.15G021600, Glyma.19G255800, Glyma.20G150000, Glyma.18G151200, Glyma.03G206800, Glyma.11G038400, Glyma.14G021400, Glyma.11G212800, Glyma.06G039300, Glyma.U018400, Glyma.10G152400, Glyma.14G159900,
Glyma.03G202400, Glyma.12G066600, Glyma.09G257400, Glyma.03G045200, Glyma.15G042800, Glyma.17G102600, Glyma.09G201800, Glyma.18G232800, Glyma.17G228500, Glyma.18G200800, Glyma.06G035600, Glyma.17G161500, Glyma.17G200900, Glyma.19G067000, Glyma.12G054800, Glyma.02G104400, Glyma.09G121500, Glyma.16G095300, Glyma.14G165700, Glyma.19G217500, Glyma.14G113400, Glyma.03G019300, Glyma.20G018800, Glyma.06G023600, Glyma.15G204400,
Glyma.11G201300, Glyma.02G240800, Glyma.16G077700, Glyma.18G143500, Glyma.07G127700, Glyma.09G266500, Glyma.10G183200, Glyma.16G036600, Glyma.06G061700, Glyma.19G227000, Glyma.17G146400, Glyma.13G029900, Glyma.08G179700, Glyma.06G122600, Glyma.05G112500, Glyma.08G305400, Glyma.11G215200, Glyma.03G196000, Glyma.16G130800, Glyma.16G199200, Glyma.13G249500, Glyma.18G273400, Glyma.19G067300, Glyma.04G102600, Glyma.20G076300,
Glyma.20G123400, Glyma.13G042200, Glyma.01G023800, Glyma.13G178400, Glyma.09G284200, Glyma.09G134100, Glyma.05G138300, Glyma.20G139800, Glyma.09G283300, Glyma.13G289600, Glyma.15G245500, Glyma.16G026100, Glyma.07G056000, Glyma.13G227900, Glyma.10G167000, Glyma.05G120100, Glyma.17G135200, Glyma.11G151300, Glyma.02G028100, Glyma.08G234200, Glyma.14G000900, Glyma.04G109200, Glyma.20G207300, Glyma.05G230400, Glyma.02G133100,
Glyma.19G062700, Glyma.01G180500, Glyma.18G110300, Glyma.06G137700, Glyma.15G050800, Glyma.20G169200, Glyma.15G246300, Glyma.02G130800, Glyma.10G236300, Glyma.09G014900, Glyma.13G267500, Glyma.15G242500, Glyma.16G135600, Glyma.12G073400, Glyma.19G229200, Glyma.03G143500, Glyma.06G259800, Glyma.03G252200, Glyma.02G171800, Glyma.04G240400, Glyma.03G018300, Glyma.10G046000, Glyma.08G150500, Glyma.20G091900, Glyma.19G130500,
Glyma.16G185100, Glyma.12G169500, Glyma.U005800, Glyma.05G028300, Glyma.11G150800, Glyma.08G297300, Glyma.18G044100, Glyma.10G029600, Glyma.09G077300, Glyma.01G238100, Glyma.15G129300, Glyma.10G136800, Glyma.13G063300, Glyma.02G029000, Glyma.15G188200, Glyma.18G226800, Glyma.19G000600, Glyma.13G179100, Glyma.03G176200, Glyma.17G131700, Glyma.10G033000, Glyma.03G026700, Glyma.02G056400, Glyma.10G030100, Glyma.04G216300,
Glyma.13G152200, Glyma.20G240200, Glyma.15G228900, Glyma.04G130900, Glyma.13G006500, Glyma.18G292800, Glyma.02G029100, Glyma.12G225800, Glyma.19G144500, Glyma.12G139500, Glyma.02G028800, Glyma.04G205200, Glyma.15G066300, Glyma.20G247900, Glyma.10G259300, Glyma.05G211200, Glyma.19G261200, Glyma.12G078900, Glyma.09G229200, Glyma.10G112100, Glyma.18G219200, Glyma.17G151400, Glyma.09G233700, Glyma.08G248900, Glyma.18G040000,
Glyma.13G262800, Glyma.08G164100, Glyma.10G080700, Glyma.07G165800, Glyma.06G157300, Glyma.10G008900, Glyma.18G213300, Glyma.05G093900, Glyma.02G079500, Glyma.06G098400, Glyma.02G250200, Glyma.10G115200, Glyma.03G086600, Glyma.14G178600, Glyma.09G246700, Glyma.19G212800, Glyma.11G117400, Glyma.17G096100, Glyma.13G138100, Glyma.13G103300, Glyma.06G051700, Glyma.19G160800, Glyma.07G019100, Glyma.06G002600, Glyma.19G093600,
Glyma.06G222100, Glyma.07G272700, Glyma.13G157800, Glyma.18G042900, Glyma.17G194200, Glyma.10G291400, Glyma.10G185100, Glyma.04G181100, Glyma.07G032000, Glyma.18G217000, Glyma.18G212800, Glyma.10G173100, Glyma.16G040000, Glyma.13G151800, Glyma.10G068500, Glyma.03G043600, Glyma.05G226200, Glyma.17G113400, Glyma.14G220200, Glyma.10G002900, Glyma.16G100800, Glyma.13G299900, Glyma.15G026500, Glyma.02G067300, Glyma.13G241100,
Glyma.18G117400, Glyma.14G155700, Glyma.07G181300, Glyma.01G221600, Glyma.14G067600, Glyma.06G251100, Glyma.19G070300, Glyma.12G073300, Glyma.05G082900, Glyma.13G282300, Glyma.18G093300, Glyma.20G216900, Glyma.03G043000, Glyma.16G044300, Glyma.10G291600, Glyma.01G004200, Glyma.18G259400, Glyma.15G082600, Glyma.12G067600, Glyma.03G046900, Glyma.16G046200, Glyma.20G194400, Glyma.14G056600, Glyma.01G010100, Glyma.04G176600,
Glyma.14G105600, Glyma.14G095700, Glyma.16G167200, Glyma.17G134700, Glyma.18G105000, Glyma.11G164500, Glyma.05G235100, Glyma.13G241800, Glyma.02G134400, Glyma.10G172200, Glyma.10G286700, Glyma.06G170800, Glyma.11G023400, Glyma.09G052700, Glyma.15G115300, Glyma.10G014000, Glyma.12G001700, Glyma.18G206100, Glyma.15G066700, Glyma.08G214000, Glyma.08G017600, Glyma.19G069300, Glyma.14G048300, Glyma.19G166300, Glyma.05G036400,
Glyma.16G160700, Glyma.13G059100, Glyma.04G092400, Glyma.20G245900, Glyma.11G060300, Glyma.19G070800, Glyma.14G168300, Glyma.02G018100, Glyma.18G042200, Glyma.08G077200, Glyma.15G021800, Glyma.10G116200, Glyma.14G112100, Glyma.06G092300, Glyma.09G089700, Glyma.11G034000, Glyma.20G066600, Glyma.07G073700, Glyma.11G253300, Glyma.01G042600, Glyma.14G008300, Glyma.19G065400, Glyma.15G051300, Glyma.08G366100, Glyma.05G244500,
Glyma.U022100, Glyma.04G163500, Glyma.04G076400, Glyma.14G189500, Glyma.07G252600, Glyma.13G215900, Glyma.03G007400, Glyma.12G042400, Glyma.08G338800, Glyma.12G105400, Glyma.06G083000, Glyma.19G036300, Glyma.18G257700, Glyma.01G216000, Glyma.02G028600, Glyma.04G197400, Glyma.09G229300, Glyma.10G292200, Glyma.06G200800, Glyma.14G175400, Glyma.06G291400, Glyma.13G301700, Glyma.16G085900, Glyma.10G186900, Glyma.20G171400,
Glyma.16G030200, Glyma.15G184100, Glyma.15G072200, Glyma.15G171700, Glyma.12G100400, Glyma.04G058000, Glyma.14G095800, Glyma.09G218200, Glyma.11G190000, Glyma.05G183800, Glyma.20G181000, Glyma.13G060700, Glyma.11G066500, Glyma.05G226100, Glyma.19G231000, Glyma.12G140900, Glyma.18G087700, Glyma.14G160500, Glyma.06G250800, Glyma.17G079000, Glyma.03G014900, Glyma.17G174400, Glyma.19G254000, Glyma.06G068400, Glyma.01G193000,
Glyma.12G038800, Glyma.19G159800, Glyma.17G065100, Glyma.14G028200, Glyma.19G219100, Glyma.10G269200, Glyma.12G215900, Glyma.15G080400, Glyma.07G167000, Glyma.06G213900, Glyma.14G082000, Glyma.17G042500, Glyma.13G223100, Glyma.12G097600, Glyma.12G030600, Glyma.05G195200, Glyma.06G051600, Glyma.07G194700, Glyma.06G325400, Glyma.19G040500, Glyma.12G221100, Glyma.04G045100, Glyma.13G005300, Glyma.01G188400, Glyma.04G232400,
Glyma.20G119600, Glyma.10G261200, Glyma.20G148800, Glyma.16G069700, Glyma.18G077900, Glyma.14G052700, Glyma.13G265800, Glyma.18G151000, Glyma.16G043200, Glyma.01G024400, Glyma.12G023000, Glyma.14G210600, Glyma.02G228100, Glyma.04G193900, Glyma.17G109500, Glyma.17G062900, Glyma.12G012000, Glyma.U037900, Glyma.02G298800, Glyma.05G220900, Glyma.02G093300, Glyma.20G114500, Glyma.15G158300, Glyma.15G055300, Glyma.08G348100,
Glyma.16G154100, Glyma.11G191300, Glyma.11G112700, Glyma.04G083200, Glyma.01G036900, Glyma.08G007200, Glyma.02G266500, Glyma.13G347700, Glyma.18G060300, Glyma.20G224900, Glyma.10G219300, Glyma.20G207600, Glyma.16G204600, Glyma.16G060900, Glyma.18G254500, Glyma.04G127000, Glyma.15G061600, Glyma.10G052500, Glyma.13G146800, Glyma.02G264600, Glyma.02G125500, Glyma.03G257200, Glyma.19G231500, Glyma.08G111500, Glyma.01G114600,
Glyma.02G118000, Glyma.11G216500, Glyma.14G007800, Glyma.10G139700, Glyma.14G218100, Glyma.03G200600, Glyma.08G183100, Glyma.06G125600, Glyma.13G167800, Glyma.03G043500, Glyma.20G076800, Glyma.05G013300, Glyma.14G157800, Glyma.19G119700, Glyma.08G048400, Glyma.16G149300, Glyma.04G046900, Glyma.16G136400, Glyma.15G042400, Glyma.01G098900, Glyma.12G180500, Glyma.20G105100, Glyma.10G219100, Glyma.11G007900, Glyma.06G083100,
Glyma.06G062500, Glyma.12G214800, Glyma.12G222500, Glyma.09G067900, Glyma.10G030900, Glyma.09G021100, Glyma.13G292700, Glyma.02G289300, Glyma.11G144700, Glyma.15G202900, Glyma.20G172700, Glyma.18G083600, Glyma.02G183800, Glyma.03G128900, Glyma.05G042300, Glyma.01G048000, Glyma.19G081600, Glyma.13G352800, Glyma.07G168000, Glyma.13G095800, Glyma.11G227300, Glyma.11G243700, Glyma.19G117000, Glyma.08G349000, Glyma.18G214500,
Glyma.10G121800, Glyma.19G249800, Glyma.12G037200, Glyma.13G296800, Glyma.15G266400, Glyma.18G181900, Glyma.13G144600, Glyma.16G182400, Glyma.13G031600, Glyma.16G059600, Glyma.05G228400, Glyma.13G320400, Glyma.10G079600, Glyma.12G195300, Glyma.17G227700, Glyma.10G056200, Glyma.06G191000, Glyma.12G043400, Glyma.04G167600, Glyma.08G069700, Glyma.10G087400, Glyma.08G062600, Glyma.20G232500, Glyma.05G132800, Glyma.08G171000,
Glyma.18G287900, Glyma.10G056300, Glyma.09G121400, Glyma.18G082100, Glyma.16G083500, Glyma.19G095500, Glyma.06G027400, Glyma.13G319800, Glyma.11G109600, Glyma.13G161900, Glyma.08G321300, Glyma.10G006400, Glyma.08G087700, Glyma.19G017800, Glyma.12G160900, Glyma.08G193700, Glyma.06G117400, Glyma.07G036800, Glyma.04G106900, Glyma.05G242400, Glyma.15G272300, Glyma.11G231600, Glyma.10G195500, Glyma.15G190500, Glyma.12G202200,
Glyma.14G178500, Glyma.02G234200, Glyma.19G180900, Glyma.06G118100, Glyma.06G109700, Glyma.13G372500, Glyma.07G259300, Glyma.14G048400, Glyma.U026400, Glyma.20G119000, Glyma.01G059900, Glyma.09G253500, Glyma.10G184200, Glyma.06G158500, Glyma.06G148400, Glyma.17G190900, Glyma.11G164600, Glyma.07G150400, Glyma.06G210000, Glyma.18G107300, Glyma.17G206600, Glyma.13G133500, Glyma.13G248300, Glyma.05G181200, Glyma.18G082300,
Glyma.10G297900, Glyma.01G018200, Glyma.03G257600, Glyma.18G013400, Glyma.18G084000, Glyma.13G302200, Glyma.13G298100, Glyma.15G197000, Glyma.03G044000, Glyma.06G261500, Glyma.20G248000, Glyma.20G123900, Glyma.17G194400, Glyma.17G053700, Glyma.10G013400, Glyma.19G239400, Glyma.03G031300, Glyma.12G056400, Glyma.16G061600, Glyma.15G240800, Glyma.15G253100, Glyma.19G260900, Glyma.09G080100, Glyma.12G234400, Glyma.20G132200,
Glyma.02G204500, Glyma.18G160300, Glyma.19G079300, Glyma.05G079000, Glyma.07G030500, Glyma.17G154300, Glyma.08G199500, Glyma.14G066400, Glyma.18G254300, Glyma.09G204100, Glyma.05G233500, Glyma.09G043700, Glyma.08G316600, Glyma.14G133600, Glyma.01G208200, Glyma.13G192300, Glyma.20G102100, Glyma.15G256000, Glyma.09G096900, Glyma.05G013700, Glyma.08G054200, Glyma.10G103000, Glyma.19G167100, Glyma.09G042700, Glyma.18G117200,
Glyma.01G086500, Glyma.01G204400, Glyma.15G084600, Glyma.19G075800, Glyma.10G271200, Glyma.08G353100, Glyma.20G057600, Glyma.10G010400, Glyma.05G024600, Glyma.03G190200, Glyma.17G231500, Glyma.03G202600, Glyma.15G200500, Glyma.01G133300, Glyma.07G066500, Glyma.13G066700, Glyma.07G153400, Glyma.09G001300, Glyma.01G125400, Glyma.18G087000, Glyma.11G195200, Glyma.11G123400, Glyma.13G041300, Glyma.14G091000, Glyma.12G021300,
Glyma.05G065100, Glyma.05G047100, Glyma.16G174500, Glyma.20G118300, Glyma.06G145200, Glyma.09G222100, Glyma.08G119500, Glyma.20G069900, Glyma.20G230600, Glyma.04G113000, Glyma.13G290100, Glyma.03G109900, Glyma.18G271100, Glyma.12G101000, Glyma.10G249500, Glyma.13G306100, Glyma.12G181200, Glyma.09G161500, Glyma.03G032300, Glyma.08G347600, Glyma.19G002300, Glyma.08G092900, Glyma.15G231300, Glyma.11G084900, Glyma.15G065700,
Glyma.19G088300, Glyma.05G165200, Glyma.17G117700, Glyma.17G038700, Glyma.03G242000, Glyma.04G074700, Glyma.08G047300, Glyma.06G082600, Glyma.20G081100, Glyma.02G177600, Glyma.19G031400, Glyma.02G225000, Glyma.20G228500, Glyma.U012300, Glyma.05G157500, Glyma.15G097400, Glyma.08G183200, Glyma.17G130300, Glyma.13G054300, Glyma.06G264200, Glyma.09G016100, Glyma.14G015000, Glyma.14G160100, Glyma.02G108200, Glyma.15G239900,
Glyma.05G084700, Glyma.02G149700, Glyma.18G091700, Glyma.15G122500, Glyma.18G017500, Glyma.20G095700, Glyma.03G092800, Glyma.06G029400, Glyma.03G216300, Glyma.13G303300, Glyma.18G149200, Glyma.06G302700, Glyma.20G078400, Glyma.09G057700, Glyma.08G334400, Glyma.19G086100, Glyma.10G020800, Glyma.17G155600, Glyma.08G317500, Glyma.03G103200, Glyma.14G149600, Glyma.19G006000, Glyma.10G015700, Glyma.12G208800, Glyma.02G011500,
Glyma.17G216200, Glyma.16G143000, Glyma.11G208200, Glyma.05G025400, Glyma.12G118400, Glyma.11G159500, Glyma.09G232700, Glyma.18G183100, Glyma.10G035200, Glyma.08G147000, Glyma.06G265500, Glyma.14G185000, Glyma.15G049500, Glyma.15G005900, Glyma.03G028000, Glyma.13G188100, Glyma.03G045100, Glyma.01G064000, Glyma.19G188300, Glyma.04G002600, Glyma.16G203100, Glyma.17G132300, Glyma.08G105200, Glyma.09G278000, Glyma.13G151600,
Glyma.14G070700, Glyma.03G228600, Glyma.19G104900, Glyma.15G261700, Glyma.19G030900, Glyma.13G161100, Glyma.08G179900, Glyma.01G080000, Glyma.03G196700, Glyma.18G210400, Glyma.05G121900, Glyma.06G128800, Glyma.03G018200, Glyma.05G030100, Glyma.04G073100, Glyma.15G005600, Glyma.09G076200, Glyma.11G031900, Glyma.06G133500, Glyma.01G019700, Glyma.10G074700, Glyma.18G084400, Glyma.18G081000, Glyma.10G115500, Glyma.01G107400,
Glyma.09G190300, Glyma.08G272700, Glyma.08G273400, Glyma.04G124000, Glyma.13G100700, Glyma.07G103000, Glyma.02G305100, Glyma.02G175900, Glyma.17G151300, Glyma.12G119300, Glyma.07G173000, Glyma.09G180900, Glyma.06G229500, Glyma.17G171300, Glyma.16G171700, Glyma.10G176100, Glyma.18G298000, Glyma.07G044200, Glyma.12G111600, Glyma.11G022100, Glyma.18G239400, Glyma.05G106300, Glyma.15G167100, Glyma.03G070700, Glyma.01G106300,
Glyma.09G249900, Glyma.20G083500, Glyma.11G239000, Glyma.02G027800, Glyma.12G212900, Glyma.17G023400, Glyma.09G007100, Glyma.20G020800, Glyma.06G273300, Glyma.16G041300, Glyma.10G014900, Glyma.13G295400, Glyma.09G135700, Glyma.10G009600, Glyma.02G005400, Glyma.07G135100, Glyma.20G193300, Glyma.15G160900, Glyma.14G014100, Glyma.10G230200, Glyma.02G169700, Glyma.15G052700, Glyma.13G135600, Glyma.17G102700, Glyma.16G073800,
Glyma.19G224800, Glyma.14G189200, Glyma.01G096900, Glyma.16G169900, Glyma.10G115400, Glyma.11G234800, Glyma.15G188500, Glyma.11G116700, Glyma.10G171200, Glyma.20G193200, Glyma.06G016400, Glyma.08G326000, Glyma.13G241200, Glyma.16G073900, Glyma.13G174300, Glyma.04G093500, Glyma.15G207400, Glyma.14G034000, Glyma.20G003000, Glyma.02G113600, Glyma.07G173400, Glyma.16G118100, Glyma.10G108100, Glyma.19G075400, Glyma.13G266100,
Glyma.16G032800, Glyma.11G111200, Glyma.02G202700, Glyma.07G198600, Glyma.02G167300, Glyma.05G100600, Glyma.18G250900, Glyma.03G012000, Glyma.06G010300, Glyma.02G099200, Glyma.02G107200, Glyma.06G044600, Glyma.18G209900, Glyma.08G010500, Glyma.12G153700, Glyma.10G115700, Glyma.08G239600, Glyma.20G195100, Glyma.12G022600, Glyma.08G319300, Glyma.08G009300, Glyma.12G122600, Glyma.02G117400, Glyma.04G251600, Glyma.02G238500,
Glyma.15G108400, Glyma.02G105000, Glyma.16G055600, Glyma.14G009300, Glyma.11G003400, Glyma.09G203400, Glyma.11G184200, Glyma.15G072300, Glyma.12G180400, Glyma.18G145700, Glyma.19G047800, Glyma.10G218000, Glyma.06G003700, Glyma.12G168200, Glyma.03G219200, Glyma.08G027500, Glyma.06G062100, Glyma.08G066400, Glyma.12G085000, Glyma.10G204000, Glyma.U040300, Glyma.20G248100, Glyma.16G166700, Glyma.08G132200, Glyma.05G025000,
Glyma.09G051500, Glyma.15G137000, Glyma.03G142100, Glyma.16G157100, Glyma.18G098700, Glyma.12G022000, Glyma.05G101500, Glyma.07G062200, Glyma.11G106500, Glyma.14G188200, Glyma.02G014200, Glyma.05G241700, Glyma.02G163000, Glyma.09G035100, Glyma.07G254400, Glyma.14G151800, Glyma.12G203600, Glyma.15G128900, Glyma.02G288300, Glyma.03G052000, Glyma.05G112700, Glyma.01G031300, Glyma.08G352000, Glyma.11G144100, Glyma.14G186400,
Glyma.18G207400, Glyma.02G028700, Glyma.13G183400, Glyma.17G102400, Glyma.19G179700, Glyma.13G170100, Glyma.18G270900, Glyma.04G254800, Glyma.07G065600, Glyma.02G223700, Glyma.18G185500, Glyma.06G095400, Glyma.18G251000, Glyma.07G108900, Glyma.09G041300, Glyma.14G146800, Glyma.17G187400, Glyma.06G286800, Glyma.19G053600, Glyma.06G103500, Glyma.02G089600, Glyma.18G103000, Glyma.13G233900, Glyma.05G169700, Glyma.01G220700,
Glyma.14G176300, Glyma.05G127700, Glyma.07G248300, Glyma.14G155100, Glyma.04G119200, Glyma.17G136500, Glyma.14G202500, Glyma.20G167100, Glyma.08G089800, Glyma.02G004400, Glyma.08G296200, Glyma.04G112400, Glyma.14G090600, Glyma.01G217100, Glyma.05G202700, Glyma.19G110100, Glyma.10G016500, Glyma.02G280600, Glyma.13G227600, Glyma.18G127900, Glyma.18G096000, Glyma.10G158200, Glyma.03G165900, Glyma.20G144700, Glyma.08G013600,
Glyma.20G054000, Glyma.17G188500, Glyma.15G098500, Glyma.18G112500, Glyma.05G122200, Glyma.20G049200, Glyma.11G224800, Glyma.16G065300, Glyma.18G254400, Glyma.04G035600, Glyma.07G246600, Glyma.07G262000, Glyma.06G050700, Glyma.03G244100, Glyma.08G181900, Glyma.09G225000, Glyma.06G188900, Glyma.05G034200, Glyma.10G132500, Glyma.12G063100, Glyma.08G301800, Glyma.07G206700, Glyma.14G001800, Glyma.08G278600, Glyma.07G172200,
Glyma.07G206800, Glyma.08G339600, Glyma.17G239400, Glyma.01G076800, Glyma.10G195700, Glyma.18G286700, Glyma.01G083500, Glyma.09G205300, Glyma.12G136900, Glyma.18G143000, Glyma.15G013000, Glyma.02G028400, Glyma.12G163200, Glyma.09G076400, Glyma.13G298200, Glyma.09G157600, Glyma.18G202200, Glyma.04G188800, Glyma.07G135600, Glyma.12G241800, Glyma.19G098000, Glyma.02G136700, Glyma.07G070300, Glyma.08G057500, Glyma.06G162000,
Glyma.13G348500, Glyma.03G070100, Glyma.14G092000, Glyma.11G174800, Glyma.18G088700, Glyma.06G097200, Glyma.03G154600, Glyma.02G109900, Glyma.15G066100, Glyma.19G085000, Glyma.05G172500, Glyma.20G082000, Glyma.02G003200, Glyma.03G255900, Glyma.16G086200, Glyma.15G067700, Glyma.06G011300, Glyma.15G157300, Glyma.03G053200, Glyma.02G246100, Glyma.08G366800, Glyma.09G245700, Glyma.02G117800, Glyma.13G085300, Glyma.08G068200,
Glyma.03G035200, Glyma.15G260800, Glyma.05G181800, Glyma.06G321700, Glyma.13G105700, Glyma.04G006400, Glyma.10G185400, Glyma.20G085000, Glyma.11G038600, Glyma.12G095200, Glyma.03G023800, Glyma.02G158200, Glyma.02G105900, Glyma.20G243200, Glyma.17G211500, Glyma.15G213400, Glyma.03G214200, Glyma.07G023500, Glyma.09G204300, Glyma.18G287700, Glyma.07G080900, Glyma.20G141600, Glyma.11G096500

Regulon: Glyma.11G131200 targets
